Organism: Horornis vulcanius. Proteins placed by automatic annotation (unreviewed entries).

Sub-pathway: L-serine from 3-phospho-D-glycerate
Step 1 of 3: phosphoglycerate dehydrogenase (EC 1.1.1.95). Genes: Phgdh (HORVUL_R05239, A0A7L3MSU6)
  (2R)-3-phosphoglycerate + NAD(+) = 3-phosphooxypyruvate + NADH + H(+) [RHEA:12641]

Pathway: L-serine biosynthesis (amino-acid biosynthesis) in Horornis vulcanius.
